Organism: Carica papaya
Source: MapMan bin assignment (PLAZA 5.0)

Genes assigned to this bin (1):
- Cpa.g.sc53.153

MapMan bin: Cell cycle organisation > mitosis and meiosis > sister chromatid separation > cohesin dissociation > centromeric cohesion protection factor (SGO)
Identifier: 13.3.4.4.2
Parent bin: Cell cycle organisation > mitosis and meiosis > sister chromatid separation > cohesin dissociation
